S-adenosyl-L-methionine biosynthesis in Candidatus Endolissoclinum faulkneri L5

Class: Amino-acid biosynthesis. Proteins placed by automatic annotation (unreviewed entries).

Sub-pathway: S-adenosyl-L-methionine from L-methionine
Step 1 of 1: methionine adenosyltransferase (EC 2.5.1.6). Genes: metK (P856_51, V9TRW4)
  L-methionine + ATP + H2O = S-adenosyl-L-methionine + phosphate + diphosphate [RHEA:21080]
